Organism: Sesamum indicum

Inferred computationally, by protein orthology, from the curated rice pathway; names of forms and residue numbers follow that pathway's proteins.

Steps (the source gives no order):

(1) D-ononitol+galactinol->D-galactosylononitol+myo-inositol
Inputs: D-ononitol + galactinol
Outputs: D-galactosylononitol + myo-inositol
Location: cytosol
Where:
  galactinol = alpha-D-galactosyl-(1->3)-1D-myo-inositol

(2) D-pinitol+galactinol->galactopinitol A+myo-inositol
Inputs: D-pinitol + galactinol
Outputs: galactopinitol A + myo-inositol
Location: cytosol
Catalyst: galactosyltransferase family, hexosyltransferase activity (EC 2.4.1)
Where:
  galactosyltransferase family = any of Homologues of galactosyltransferase family protein (LOC_OS06G07905.1), Homologues of galactosyltransferase (LOC_OS02G35870.1), LOC105175761
  Homologues of galactosyltransferase family protein (LOC_OS06G07905.1) = any of LOC105164557, SIN_1021753
  Homologues of galactosyltransferase (LOC_OS02G35870.1) = any of LOC105176379, LOC105176089

Participating genes (5): LOC105164557, LOC105175761, LOC105176089, LOC105176379, SIN_1021753

Pathway: Galactosylcyclitol biosynthesis
Plant Reactome R-SIN-1119341; GO: carbohydrate derivative biosynthetic process (GO:1901137)

Part of: Secondary metabolism